Phytohormone action > ethylene > perception and signal transduction > receptor regulatory factor (RTE/RTH)
Triticum turgidum, MapMan bin assignment (PLAZA 5.0)

Identifier: 11.5.2.2
Parent bin: Phytohormone action > ethylene > perception and signal transduction

Genes assigned to this bin (4):
TRITD5Av1G221040, TRITD3Av1G167530, TRITD3Bv1G145790, TRITD5Bv1G218900
